A KEGG organism pathway
Organism: Primulina huaijiensis (Eukaryotes > Plants > Eudicots > African violet family)
The steps and any description are KEGG's general ones. This genome's genes are matched to them by orthology.
Only part of this genome's gene assignments is listed here.

Reactions:
* L-Tryptophan => Tryptamine. L-Tryptophan <=> Tryptamine + CO2 (R00685, EC 4.1.1.105, 4.1.1.28). Catalysed by aromatic-L-amino-acid/L-tryptophan decarboxylase: 140973440, 140978220, 140981099.

The pathway described above: Indole alkaloid biosynthesis - Primulina huaijiensis
KEGG pathway phua00901
Class: Metabolism > Biosynthesis of other secondary metabolites
